A KEGG organism pathway
Organism: Streptomyces cinnabarinus (Prokaryotes > Bacteria > Actinomycetota > Streptomyces)
Genes are placed on KEGG's reference pathway by orthology. The organism may not use every step.

[Reactions]
* Squalene <=> Diploptene (R07322, EC 5.4.99.17). Catalysed by squalene-hopene/tetraprenyl-beta-curcumene cyclase: shc (STRCI_006886).
* Squalene => Diplopterol. Squalene + H2O <=> Diplopterol (R07323, EC 4.2.1.129). Catalysed by squalene-hopene/tetraprenyl-beta-curcumene cyclase: shc.
* trans,trans-Farnesyl diphosphate => (1E,4S,5E,7R)-Germacra-1(10),5-dien-11-ol. trans,trans-Farnesyl diphosphate + H2O <=> (1E,4S,5E,7R)-Germacra-1(10),5-dien-11-ol + Diphosphate (R07647, EC 4.2.3.22). Catalysed by germacradienol/geosmin synthase: STRCI_006311.
* (1E,4S,5E,7R)-Germacra-1(10),5-dien-11-ol => Geosmin. (1E,4S,5E,7R)-Germacra-1(10),5-dien-11-ol + H2O <=> Geosmin + Acetone (R09487, EC 4.1.99.16). Catalysed by germacradienol/geosmin synthase: STRCI_006311.
* trans,trans-Farnesyl diphosphate => (-)-Germacrene D. trans,trans-Farnesyl diphosphate <=> (-)-Germacrene D + Diphosphate (R07648, EC 4.2.3.75). Catalysed by germacradienol/geosmin synthase: STRCI_006311.
* trans,trans-Farnesyl diphosphate => (+)-epi-Isozizaene. trans,trans-Farnesyl diphosphate <=> (+)-epi-Isozizaene + Diphosphate (R07830, EC 4.2.3.37). Catalysed by epi-isozizaene synthase: STRCI_005416.
* (+)-epi-Isozizaene => (5S)-Albaflavenol. (+)-epi-Isozizaene + 2 Reduced [2Fe-2S] ferredoxin + 2 H+ + Oxygen <=> (5S)-Albaflavenol + 2 Oxidized [2Fe-2S] ferredoxin + H2O (R08851, EC 1.14.15.39). Catalysed by epi-isozizaene 5-monooxygenase / beta-farnesene synthase: STRCI_005417.
* (5S)-Albaflavenol => Albaflavenone. (5S)-Albaflavenol + 2 Reduced [2Fe-2S] ferredoxin + 2 H+ + Oxygen <=> Albaflavenone + 2 Oxidized [2Fe-2S] ferredoxin + 2 H2O (R08852, EC 1.14.15.39). Catalysed by epi-isozizaene 5-monooxygenase / beta-farnesene synthase: STRCI_005417.
* (5S)-Albaflavenol => Albaflavenone. (5R)-Albaflavenol + 2 Reduced [2Fe-2S] ferredoxin + 2 H+ + Oxygen <=> Albaflavenone + 2 Oxidized [2Fe-2S] ferredoxin + 2 H2O (R08854, EC 1.14.15.39). Catalysed by epi-isozizaene 5-monooxygenase / beta-farnesene synthase: STRCI_005417.
* (+)-epi-Isozizaene => (5S)-Albaflavenol. (+)-epi-Isozizaene + 2 Reduced [2Fe-2S] ferredoxin + 2 H+ + Oxygen <=> (5R)-Albaflavenol + 2 Oxidized [2Fe-2S] ferredoxin + H2O (R08853, EC 1.14.15.39). Catalysed by epi-isozizaene 5-monooxygenase / beta-farnesene synthase: STRCI_005417.
* trans,trans-Farnesyl diphosphate => beta-Farnesene. trans,trans-Farnesyl diphosphate <=> beta-Farnesene + Diphosphate (R08695, EC 4.2.3.47). Catalysed by epi-isozizaene 5-monooxygenase / beta-farnesene synthase: STRCI_005417.

Name of this pathway: Sesquiterpenoid and triterpenoid biosynthesis - Streptomyces cinnabarinus
KEGG pathway scir00909
Class: Metabolism > Metabolism of terpenoids and polyketides
